A KEGG organism pathway
Organism: Streptomyces tanashiensis (Prokaryotes > Bacteria > Actinomycetota > Streptomyces)
Projected from a reference pathway through KEGG orthologs, so not all of it need apply to this organism.

Interactions and regulation (reference wiring, genes placed by orthology)
Orthophosphate is linked to the complex of pstB + pstA + pstC + pstS/LDH80_21505 [pstS] (relation type not given).
Teichoic acid is linked to the complex of LDH80_24605 [tagH]/LDH80_07725 [tagH] + LDH80_24610 [tagG]/LDH80_07730 [tagG] (relation type not given).
Alkanesulfonate is linked to the complex of LDH80_08000 [ssuB] group (LDH80_08000 [ssuB], LDH80_09760 [ssuB], LDH80_33555 [ssuB], LDH80_35370 [ssuB]) + LDH80_08005 [ssuC] group (LDH80_08005 [ssuC], LDH80_09765 [ssuC], LDH80_33560 [ssuC], LDH80_35375 [ssuC]) + LDH80_07995 [ssuA] group (LDH80_07995 [ssuA], LDH80_08010 [ssuA], LDH80_09755 [ssuA], LDH80_33550 [ssuA], LDH80_35380 [ssuA]) (relation type not given).
Hemine is linked to the complex of LDH80_08855 [hrtA] + LDH80_08860 [hrtB] (relation type not given).
Oleandomycin is linked to the complex of LDH80_27950 [oleC4] + LDH80_27945 [oleC5] (relation type not given).
Spermidine/Putrescine is linked to the complex of LDH80_12015 [potA] + LDH80_12010 [potB] + LDH80_12005 [potC] + LDH80_12020 [potD]/LDH80_12080 [potD] (relation type not given).
Thiamine is linked to the complex of LDH80_12125 [thiQ] + LDH80_12130 [thiP] + LDH80_12135 [thiB] (relation type not given).
Molybdate is linked to the complex of LDH80_01745 [modC] + modA (relation type not given).
L-Glutamate is linked to the complex of LDH80_11520 [gluA]/LDH80_34855 [gluA] + LDH80_11535 [gluD]/LDH80_34870 [gluD] + LDH80_11530 [gluC]/LDH80_34865 [gluC] + LDH80_11525 [gluB]/LDH80_34860 [gluB] (relation type not given).
2-Aminoethylphosphonate is linked to the complex of LDH80_25235 [phnV] + LDH80_25225 [phnT] + LDH80_25240 [phnS] + LDH80_25230 [phnU] (relation type not given).
Maltose/Maltodextrin is linked to ugpC (relation type not given).
Betaine/Choline/L-Proline is linked to the complex of LDH80_31415 [proV]/LDH80_37845 [proV] + LDH80_31420 [proW]/LDH80_37850 [proW] + LDH80_37855 [proX] (relation type not given).
Betaine/Choline/L-Proline is linked to the complex of LDH80_22320 [opuA] + LDH80_22325 [opuBD] group (LDH80_22325 [opuBD], LDH80_22330 [opuBD], LDH80_34905 [opuBD], LDH80_34910 [opuBD]) + LDH80_22335 [opuC]/LDH80_34915 [opuC] (relation type not given).
Galactose oligosaccharide/Cyclomaltodextrin/Maltodextrin is linked to the complex of ugpC + LDH80_28105 [ganQ] + LDH80_28100 [ganP] + LDH80_28095 [cycB] (relation type not given).
L-Valine/L-Leucine/L-Isoleucine is linked to the complex of LDH80_08555 [livF]/LDH80_29295 [livF]/LDH80_30585 [livF] + LDH80_06240 [livG]/LDH80_08550 [livG]/LDH80_29300 [livG] + LDH80_08540 [livM]/LDH80_29305 [livM] + LDH80_08545 [livH]/LDH80_29310 [livH] + LDH80_17485 [livK]/LDH80_29315 [livK]/LDH80_06250 [livK] (relation type not given).
Melibiose/Raffinose/Isomaltotriose is linked to the complex of ugpC + LDH80_05975 [msmG] + LDH80_05980 [msmF] + LDH80_05985 [msmE] (relation type not given).
Lactose/L-Arabinose is linked to the complex of LDH80_35655 [lacG] + LDH80_35660 [lacF] + LDH80_35665 [lacE] (relation type not given).
Mannitol/D-Sorbitol is linked to ugpC (relation type not given).
D-Methionine is linked to the complex of LDH80_31735 [metN] + LDH80_31740 [metI] + LDH80_31745 [metQ] (relation type not given).
Sucrose/Maltose/alpha,alpha-Trehalose is linked to the complex of LDH80_24630 [aglE] + ugpC + LDH80_24620 [aglG] + LDH80_24625 [aglF] (relation type not given).
Oligopeptide is linked to the complex of LDH80_14645 [oppF]/LDH80_14740 [oppF] + LDH80_14650 [oppD]/LDH80_14745 [oppD] + LDH80_14655 [oppC]/LDH80_14750 [oppC] + LDH80_14660 [oppB]/LDH80_14755 [oppB] + LDH80_14665 [oppA]/LDH80_14760 [oppA] (relation type not given).
N-Acetyl-D-glucosamine is linked to the complex of LDH80_10180 [ngcG] + LDH80_10185 [ngcF] + ngcE (relation type not given).
Glutathione is linked to the complex of LDH80_07040 [gsiA] + LDH80_07035 [gsiD] + LDH80_07030 [gsiC] + LDH80_07045 [gsiB] (relation type not given).
Cellobiose is linked to the complex of ugpC + LDH80_06800 [cebG]/LDH80_35580 [cebG] + LDH80_06795 [cebF]/LDH80_35585 [cebF] + LDH80_06790 [cebE]/LDH80_35590 [cebE] (relation type not given).
alpha-1,5-L-Arabinobiose/alpha-1,5-L-Arabinotriose/alpha-1,5-L-Arabinotetraose is linked to ugpC (relation type not given).
Chitobiose is linked to the complex of LDH80_24760 [dasC]/LDH80_00815 [dasC]/LDH80_13960 [dasC] + LDH80_24755 [dasB]/LDH80_00820 [dasB]/LDH80_13965 [dasB] + LDH80_24750 [dasA] group (LDH80_24750 [dasA], LDH80_00825 [dasA], LDH80_06215 [dasA], LDH80_13970 [dasA]) + ugpC (relation type not given).
Xylobiose is linked to the complex of LDH80_03165 [bxlG] + LDH80_03160 [bxlF] + LDH80_03155 [bxlE] (relation type not given).
Phospholipid is linked to the complex of LDH80_01825 [mlaF] + LDH80_01815 [mlaE]/LDH80_01820 [mlaE] + LDH80_01785 [mlaD] group (LDH80_01785 [mlaD], LDH80_01790 [mlaD], LDH80_01795 [mlaD], LDH80_01800 [mlaD], LDH80_01805 [mlaD], LDH80_01810 [mlaD]) (relation type not given).
Coelichelin/Fe-enterobactin is linked to the complex of LDH80_22795 [desE]/LDH80_27750 [fagD]/LDH80_35635 [fagD] + LDH80_17875 [fepD]/LDH80_35630 [fepD] + LDH80_17885 [fepC]/LDH80_30395 [fepC] + LDH80_17880 [fepG]/LDH80_35625 [fepG] (relation type not given).
D-Glucose/D-Mannose is linked to ugpC (relation type not given).
Adenosine/Inosine/Uridine is linked to the complex of LDH80_15795 [bmpA] + LDH80_15780 [nupC] + LDH80_15790 [nupA] + LDH80_15785 [nupB] (relation type not given).
Zinc cation is linked to the complex of LDH80_26740 [znuC]/LDH80_36810 [znuC] + LDH80_26735 [znuB]/LDH80_36805 [znuB] + LDH80_26745 [znuA]/LDH80_36800 [znuA] (relation type not given).
L-Arabinose is linked to the complex of LDH80_07535 [araG] + LDH80_07530 [araH] + LDH80_07540 [araF] (relation type not given).
D-Xylose is linked to the complex of LDH80_10165 [xylG]/LDH80_35735 [xylG] + LDH80_10160 [xylH]/LDH80_35730 [xylH] + LDH80_10170 [xylF]/LDH80_35740 [xylF] (relation type not given).
AI-2/D-Ribose/D-Xylose is linked to the complex of LDH80_08185 [rbsA] + LDH80_08180 [rbsC] + LDH80_08175 [rbsB]/LDH80_36585 [rbsB] (relation type not given).
D-Galactofuranose is linked to the complex of LDH80_06065 [ytfQ] + LDH80_06060 [ytfR] + yjfF/LDH80_06055 [ytfT] (relation type not given).
Cobalt ion is linked to the complex of cbiQ + LDH80_23530 [cbiM]/LDH80_34580 [cbiM] + LDH80_23540 [cbiO]/LDH80_34565 [cbiO] + LDH80_34575 [cbiN] (relation type not given).
Nickel is linked to the complex of cbiQ + LDH80_23530 [cbiM]/LDH80_34580 [cbiM] + LDH80_23540 [cbiO]/LDH80_34565 [cbiO] (relation type not given).
Biotin is linked to LDH80_26125 [bioY] (relation type not given).
Biotin is linked to the complex of LDH80_27530 [ecfT] + LDH80_26125 [bioY] (relation type not given).

Genes
LDH80_07995: ABC transporter substrate-binding protein [K15553]
LDH80_08010: ABC transporter substrate-binding protein [K15553]
LDH80_09755: aliphatic sulfonate ABC transporter substrate-binding protein [K15553]
LDH80_33550: ABC transporter substrate-binding protein [K15553]
LDH80_35380: ABC transporter substrate-binding protein [K15553]
LDH80_08005: ABC transporter permease [K15554]
LDH80_09765: ABC transporter permease subunit [K15554]
LDH80_33560: ABC transporter permease [K15554]
LDH80_35375: ABC transporter permease [K15554]
LDH80_08000: ABC transporter ATP-binding protein [K15555; EC 7.6.2.14]
LDH80_09760: ABC transporter ATP-binding protein [K15555; EC 7.6.2.14]
LDH80_33555: ABC transporter ATP-binding protein [K15555; EC 7.6.2.14]
LDH80_35370: ABC transporter ATP-binding protein [K15555; EC 7.6.2.14]
modA (LDH80_01740): molybdate ABC transporter substrate-binding protein [K02020]
LDH80_01745: ABC transporter permease [K02017; EC 7.3.2.5]
LDH80_12135: thiamine ABC transporter substrate-binding protein [K02064]
LDH80_12130: iron ABC transporter permease [K02063]
LDH80_12125: ABC transporter ATP-binding protein [K02062; EC 7.6.2.15]
LDH80_12020: spermidine/putrescine ABC transporter substrate-binding protein [K11069]
LDH80_12080: spermidine/putrescine ABC transporter substrate-binding protein [K11069]
LDH80_12005: ABC transporter permease [K11070]
LDH80_12010: ABC transporter permease [K11071]
LDH80_12015: ABC transporter ATP-binding protein [K11072; EC 7.6.2.11]
LDH80_25240: 2-aminoethylphosphonate ABC transporter substrate-binding protein [K11081]
LDH80_25235: ABC transporter permease subunit [K11082]
LDH80_25230: 2-aminoethylphosphonate ABC transporter permease subunit [K11083]
LDH80_25225: ABC transporter ATP-binding protein [K11084]
LDH80_31420: ABC transporter permease/substrate binding protein [K02001]
LDH80_37855: ABC transporter substrate-binding protein [K02002]
LDH80_37850: ABC transporter permease subunit [K02001]
LDH80_31415: glycine betaine/L-proline ABC transporter ATP-binding protein [K02000; EC 7.6.2.9]
LDH80_37845: glycine betaine/L-proline ABC transporter ATP-binding protein [K02000; EC 7.6.2.9]
LDH80_22335: ABC transporter substrate-binding protein [K05845]
LDH80_34915: ABC transporter substrate-binding protein [K05845]
LDH80_22325: ABC transporter permease [K05846]
LDH80_22330: ABC transporter permease [K05846]
LDH80_34905: ABC transporter permease [K05846]
LDH80_34910: ABC transporter permease subunit [K05846]
LDH80_22320: ATP-binding cassette domain-containing protein [K05847; EC 7.6.2.9]
ugpC (LDH80_18550): sn-glycerol-3-phosphate ABC transporter ATP-binding protein UgpC [K10112; EC 7.5.2.-]
LDH80_28095: extracellular solute-binding protein [K15770]
LDH80_28100: sugar ABC transporter permease [K15771]
LDH80_28105: carbohydrate ABC transporter permease [K15772]
LDH80_05985: extracellular solute-binding protein [K10117]
LDH80_05980: sugar ABC transporter permease [K10118]
LDH80_05975: carbohydrate ABC transporter permease [K10119]
LDH80_35665: sugar ABC transporter substrate-binding protein [K10188]
LDH80_35660: sugar ABC transporter permease [K10189]
LDH80_35655: carbohydrate ABC transporter permease [K10190]
LDH80_24630: ABC transporter substrate-binding protein [K10232]
LDH80_24625: sugar ABC transporter permease [K10233]
LDH80_24620: carbohydrate ABC transporter permease [K10234]
ngcE (LDH80_10190): N-acetylglucosamine/diacetylchitobiose ABC transporter substrate-binding protein [K10200]
LDH80_10185: sugar ABC transporter permease [K10201]
LDH80_10180: carbohydrate ABC transporter permease [K10202]
LDH80_06790: ABC transporter substrate-binding protein [K10240]
LDH80_35590: extracellular solute-binding protein [K10240]
LDH80_06795: sugar ABC transporter permease [K10241]
LDH80_35585: sugar ABC transporter permease [K10241]
LDH80_06800: carbohydrate ABC transporter permease [K10242]
LDH80_35580: carbohydrate ABC transporter permease [K10242]
LDH80_24750: extracellular solute-binding protein [K17329]
LDH80_00825: extracellular solute-binding protein [K17329]
LDH80_06215: extracellular solute-binding protein [K17329]
LDH80_13970: extracellular solute-binding protein [K17329]
LDH80_24755: sugar ABC transporter permease [K17330]
LDH80_00820: sugar ABC transporter permease [K17330]
LDH80_13965: sugar ABC transporter permease [K17330]
LDH80_24760: carbohydrate ABC transporter permease [K17331]
LDH80_00815: carbohydrate ABC transporter permease [K17331]
LDH80_13960: carbohydrate ABC transporter permease [K17331]
LDH80_03155: extracellular solute-binding protein [K17326]
LDH80_03160: sugar ABC transporter permease [K17327]
LDH80_03165: carbohydrate ABC transporter permease [K17328]
LDH80_06030: sugar-binding protein [K10546]
LDH80_06040: sugar ABC transporter permease [K10547]
LDH80_06035: sugar ABC transporter ATP-binding protein [K10548; EC 7.5.2.-]
LDH80_01785: MCE family protein [K02067]
LDH80_01790: MCE family protein [K02067]
LDH80_01795: MCE family protein [K02067]
LDH80_01800: MCE family protein [K02067]
LDH80_01805: MCE family protein [K02067]
LDH80_01810: MCE family protein [K02067]
LDH80_01815: ABC transporter permease [K02066]
LDH80_01820: ABC transporter permease [K02066]
LDH80_01825: ATP-binding cassette domain-containing protein [K02065]
LDH80_15795: BMP family ABC transporter substrate-binding protein [K07335]
LDH80_15785: ABC transporter permease [K23535]
LDH80_15780: ABC transporter permease [K23536]
LDH80_15790: ABC transporter ATP-binding protein [K23537]
LDH80_08175: substrate-binding domain-containing protein [K10439]
LDH80_36585: sugar ABC transporter substrate-binding protein [K10439]
LDH80_08180: ABC transporter permease [K10440]
LDH80_08185: sugar ABC transporter ATP-binding protein [K10441; EC 7.5.2.7]
LDH80_07540: substrate-binding domain-containing protein [K10537]
LDH80_07530: ABC transporter permease [K10538]
LDH80_07535: sugar ABC transporter ATP-binding protein [K10539; EC 7.5.2.12]
LDH80_06065: ABC transporter substrate-binding protein [K23508]
yjfF (LDH80_06050): sugar ABC transporter permease YjfF [K23509]
LDH80_06055: ABC transporter permease [K23509]
LDH80_06060: sugar ABC transporter ATP-binding protein [K10820; EC 7.5.2.9]
LDH80_10170: substrate-binding domain-containing protein [K10543]
LDH80_35740: substrate-binding domain-containing protein [K10543]
LDH80_10160: sugar ABC transporter permease [K10544]
LDH80_35730: sugar ABC transporter permease [K10544]
LDH80_10165: ATP-binding cassette domain-containing protein [K10545; EC 7.5.2.10]
LDH80_35735: ATP-binding cassette domain-containing protein [K10545; EC 7.5.2.10]
pstS (LDH80_18900): phosphate ABC transporter substrate-binding protein PstS [K02040]
LDH80_21505: substrate-binding domain-containing protein [K02040]
pstC (LDH80_18905): phosphate ABC transporter permease subunit PstC [K02037]
pstA (LDH80_18910): phosphate ABC transporter permease PstA [K02038]
pstB (LDH80_18915): phosphate ABC transporter ATP-binding protein PstB [K02036; EC 7.3.2.1]
LDH80_11525: glutamate ABC transporter substrate-binding protein [K10005]
LDH80_34860: glutamate ABC transporter substrate-binding protein [K10005]
LDH80_11530: amino acid ABC transporter permease [K10006]
LDH80_34865: amino acid ABC transporter permease [K10006]
LDH80_11535: amino acid ABC transporter permease [K10007]
LDH80_34870: amino acid ABC transporter permease [K10007]
LDH80_11520: amino acid ABC transporter ATP-binding protein [K10008; EC 7.4.2.1]
LDH80_34855: amino acid ABC transporter ATP-binding protein [K10008; EC 7.4.2.1]
LDH80_17485: ABC transporter substrate-binding protein [K01999]
LDH80_29315: branched-chain amino acid ABC transporter substrate-binding protein [K01999]
LDH80_06250: ABC transporter substrate-binding protein [K01999]
LDH80_08545: branched-chain amino acid ABC transporter permease [K01997]
LDH80_29310: branched-chain amino acid ABC transporter permease [K01997]
LDH80_08540: branched-chain amino acid ABC transporter permease [K01998]
LDH80_29305: branched-chain amino acid ABC transporter permease [K01998]
LDH80_06240: ABC transporter ATP-binding protein [K01995]
LDH80_08550: ABC transporter ATP-binding protein [K01995]
LDH80_29300: ABC transporter ATP-binding protein [K01995]
LDH80_08555: ABC transporter ATP-binding protein [K01996]
LDH80_29295: ABC transporter ATP-binding protein [K01996]
LDH80_30585: ATP-binding cassette domain-containing protein [K01996]
LDH80_31745: MetQ/NlpA family ABC transporter substrate-binding protein [K02073]
LDH80_31740: ABC transporter permease [K02072]
LDH80_31735: ATP-binding cassette domain-containing protein [K02071]
LDH80_14665: ABC transporter substrate-binding protein [K15580]
LDH80_14760: ABC transporter substrate-binding protein [K15580]
LDH80_14660: ABC transporter permease [K15581]
LDH80_14755: ABC transporter permease [K15581]
LDH80_14655: ABC transporter permease [K15582]
LDH80_14750: ABC transporter permease [K15582]
LDH80_14650: ABC transporter ATP-binding protein [K15583]
LDH80_14745: ABC transporter ATP-binding protein [K15583]
LDH80_14645: dipeptide ABC transporter ATP-binding protein [K10823]
LDH80_14740: dipeptide ABC transporter ATP-binding protein [K10823]
LDH80_07045: ABC transporter family substrate-binding protein [K13889]
LDH80_07030: ABC transporter permease [K13890]
LDH80_07035: ABC transporter permease [K13891]
LDH80_07040: ABC transporter ATP-binding protein [K13892]
LDH80_22795: ABC transporter substrate-binding protein [K25287]
LDH80_27750: iron-siderophore ABC transporter substrate-binding protein [K25286]
LDH80_35635: iron-siderophore ABC transporter substrate-binding protein [K25286]
LDH80_17875: iron chelate uptake ABC transporter family permease subunit [K23186]
LDH80_35630: iron ABC transporter permease [K23186]
LDH80_17880: iron chelate uptake ABC transporter family permease subunit [K23187]
LDH80_35625: iron chelate uptake ABC transporter family permease subunit [K23187]
LDH80_17885: ABC transporter ATP-binding protein [K23188; EC 7.2.2.17, 7.2.2.-]
LDH80_30395: ABC transporter ATP-binding protein [K23188; EC 7.2.2.17, 7.2.2.-]
LDH80_26745: metal ABC transporter substrate-binding protein [K09815]
LDH80_36800: ABC transporter substrate-binding protein [K09815]
LDH80_26735: metal ABC transporter permease [K09816]
LDH80_36805: metal ABC transporter permease [K09816]
LDH80_26740: metal ABC transporter ATP-binding protein [K09817; EC 7.2.2.20]
LDH80_36810: ATP-binding cassette domain-containing protein [K09817; EC 7.2.2.20]
LDH80_34575: energy-coupling factor ABC transporter substrate-binding protein [K02009]
LDH80_23530: energy-coupling factor ABC transporter permease [K02007]
LDH80_34580: energy-coupling factor ABC transporter permease [K02007]
cbiQ (LDH80_23535): cobalt ECF transporter T component CbiQ [K02008]
cbiQ (LDH80_34570): cobalt ECF transporter T component CbiQ [K02008]
LDH80_23540: energy-coupling factor ABC transporter ATP-binding protein [K02006]
LDH80_34565: ATP-binding cassette domain-containing protein [K02006]
LDH80_26125: biotin transporter BioY [K03523]
LDH80_27530: energy-coupling factor transporter transmembrane protein EcfT [K16785]
LDH80_24610: ABC transporter permease [K09692]
LDH80_07730: ABC transporter permease [K09692]
LDH80_24605: ABC transporter ATP-binding protein [K09693; EC 7.5.2.4]
LDH80_07725: ABC transporter ATP-binding protein [K09693; EC 7.5.2.4]
LDH80_08860: ABC transporter permease [K09813]
LDH80_08855: ABC transporter ATP-binding protein [K09814; EC 7.6.2.-]
LDH80_27945: ABC transporter permease [K18233]
LDH80_27950: ATP-binding cassette domain-containing protein [K18232]
ftsX (LDH80_24675): permease-like cell division protein FtsX [K09811]
ftsE (LDH80_24670): cell division ATP-binding protein FtsE [K09812]
LDH80_26875: ABC transporter ATP-binding protein/permease [K18887]
LDH80_26950: ABC transporter ATP-binding protein/permease [K18887]
LDH80_26880: ABC transporter ATP-binding protein/permease [K18888]
LDH80_26945: ABC transporter ATP-binding protein/permease [K18888]
cydD (LDH80_20065): thiol reductant ABC exporter subunit CydD [K16014]
LDH80_20985: ATP-binding cassette domain-containing protein [K18230]
LDH80_36455: ATP-binding cassette domain-containing protein [K18230]

The pathway described above: ABC transporters - Streptomyces tanashiensis
KEGG pathway staa02010
Class: Environmental Information Processing > Membrane transport
